Organism: Flagellimonas aquimarina. Proteins placed by automatic annotation (unreviewed entries).

Sub-pathway: D-alanine from L-alanine
Step 1 of 1: alanine racemase (EC 5.1.1.1). Genes: alr (DKG77_03840, A0A316L4W2)
  L-alanine = D-alanine [RHEA:20249]

Pathway: D-alanine biosynthesis (amino-acid biosynthesis) in Flagellimonas aquimarina.
